Tryptophan metabolism - Acetivibrio thermocellus ATCC 27405
KEGG pathway cth00380
Organism: Acetivibrio thermocellus ATCC 27405 (Prokaryotes > Bacteria > Clostridia > Acetivibrio)
Projected from a reference pathway through KEGG orthologs, so not all of it need apply to this organism.
Class: Metabolism > Amino acid metabolism

## Reactions
Indole-3-acetaldehyde => Indole-3-acetate. Indole-3-acetaldehyde + NAD+ + H2O <=> Indole-3-acetate + NADH + H+ (R02678, EC 1.2.1.3). Catalysed by aldehyde dehydrogenase (NAD+): Cthe_2238.
5-Hydroxyindoleacetaldehyde => 5-Hydroxyindoleacetate. 5-Hydroxyindoleacetaldehyde + NAD+ + H2O <=> 5-Hydroxyindoleacetate + H+ + NADH (R04903, EC 1.2.1.3). Catalysed by aldehyde dehydrogenase (NAD+): Cthe_2238.
